MapMan bin: Chromatin organisation > post-translational histone modification > histone phosphorylation
Species: Aegilops tauschii
Database: MapMan bin assignment (PLAZA 5.0)
Identifier: 12.3.5
Parent bin: Chromatin organisation > post-translational histone modification
Child terms with annotated genes: Chromatin organisation > post-translational histone modification > histone phosphorylation > protein kinase (AURORA) (3); Chromatin organisation > post-translational histone modification > histone phosphorylation > protein kinase (MLK) (8); Chromatin organisation > post-translational histone modification > histone phosphorylation > protein kinase (Haspin) (1)

Chromatin organisation > post-translational histone modification > histone phosphorylation > protein kinase (AURORA) (3):
AET3Gv20236600, AET1Gv20748400, AET5Gv20928700

Chromatin organisation > post-translational histone modification > histone phosphorylation > protein kinase (MLK) (8):
- AET1Gv20306800
- AET2Gv20500800
- AET3Gv20306300
- AET3Gv20659500
- AET3Gv20721500
- AET5Gv20002100
- AET5Gv20999600
- AET5Gv21000700

Chromatin organisation > post-translational histone modification > histone phosphorylation > protein kinase (Haspin) (1):
- AET2Gv20307700
